Organism: Oryza sativa ssp. japonica
Source: MapMan bin assignment (PLAZA 5.0)

Genes assigned to this bin (2):
- LOC4328685 (plastidic ATP/ADP-transporter)
- LOC4325928 (ADP,ATP carrier protein 2, chloroplastic)

MapMan bin: Solute transport > carrier-mediated transport > MFS superfamily > ATP:ADP antiporter (NTT)
Identifier: 24.2.2.14
Parent bin: Solute transport > carrier-mediated transport > MFS superfamily
